Organism: Brassica oleracea
Source: PlantRegMap

Genes with the motif in their promoter (438):
LOC106292329, LOC106292341, LOC106292443, LOC106292509, LOC106292521, LOC106292545, LOC106292661, LOC106292810, LOC106292998, LOC106293410, LOC106293564, LOC106293676, LOC106293796, LOC106293832, LOC106293861, LOC106293904, LOC106294472, LOC106294473, LOC106294486, LOC106294976, LOC106295015, LOC106295026, LOC106295225, LOC106295399, LOC106295521,
LOC106295687, LOC106295725, LOC106295949, LOC106295971, LOC106296074, LOC106296178, LOC106296211, LOC106296230, LOC106296287, LOC106296320, LOC106296462, LOC106296519, LOC106296745, LOC106296972, LOC106297030, LOC106297241, LOC106297253, LOC106297310, LOC106297353, LOC106297371, LOC106297379, LOC106297402, LOC106297421, LOC106297470, LOC106297718,
LOC106297980, LOC106297985, LOC106298175, LOC106298240, LOC106298473, LOC106298824, LOC106298937, LOC106298953, LOC106298970, LOC106299011, LOC106299074, LOC106299204, LOC106299374, LOC106299411, LOC106299480, LOC106299811, LOC106299874, LOC106300627, LOC106300912, LOC106300965, LOC106300977, LOC106301079, LOC106301233, LOC106301350, LOC106301529,
LOC106301665, LOC106301757, LOC106301812, LOC106301900, LOC106301978, LOC106302205, LOC106302213, LOC106302267, LOC106302281, LOC106302544, LOC106302561, LOC106302570, LOC106302609, LOC106302642, LOC106302774, LOC106302840, LOC106302930, LOC106303081, LOC106303242, LOC106303296, LOC106303297, LOC106303709, LOC106303746, LOC106304400, LOC106304528,
LOC106304733, LOC106304745, LOC106304874, LOC106304929, LOC106304979, LOC106305065, LOC106305079, LOC106305462, LOC106305468, LOC106305604, LOC106306219, LOC106306481, LOC106306551, LOC106306705, LOC106306738, LOC106306796, LOC106307145, LOC106307237, LOC106307355, LOC106307470, LOC106307510, LOC106307698, LOC106307761, LOC106307904, LOC106308124,
LOC106308221, LOC106308663, LOC106308838, LOC106309086, LOC106309219, LOC106309371, LOC106309455, LOC106309639, LOC106309963, LOC106310088, LOC106310285, LOC106310314, LOC106310403, LOC106310579, LOC106310686, LOC106310750, LOC106310777, LOC106311228, LOC106311405, LOC106311780, LOC106311808, LOC106311880, LOC106311892, LOC106312298, LOC106312414,
LOC106312423, LOC106312496, LOC106312500, LOC106312565, LOC106312640, LOC106312693, LOC106312958, LOC106313026, LOC106313150, LOC106313378, LOC106313390, LOC106313399, LOC106313718, LOC106313745, LOC106313864, LOC106314066, LOC106314090, LOC106314681, LOC106314836, LOC106315022, LOC106315104, LOC106315232, LOC106315328, LOC106315352, LOC106315440,
LOC106315471, LOC106315756, LOC106315848, LOC106315868, LOC106315928, LOC106316120, LOC106316129, LOC106316138, LOC106316174, LOC106316441, LOC106316538, LOC106316567, LOC106316918, LOC106317211, LOC106317212, LOC106317249, LOC106317333, LOC106317429, LOC106317604, LOC106317653, LOC106317743, LOC106317748, LOC106317869, LOC106317974, LOC106318200,
LOC106318231, LOC106318391, LOC106318611, LOC106318682, LOC106318685, LOC106318774, LOC106319368, LOC106319420, LOC106319422, LOC106319700, LOC106319807, LOC106319988, LOC106319998, LOC106320325, LOC106320341, LOC106320462, LOC106320538, LOC106321310, LOC106321440, LOC106321474, LOC106321500, LOC106321572, LOC106321580, LOC106322563, LOC106322578,
LOC106322610, LOC106322622, LOC106322690, LOC106322813, LOC106323066, LOC106323094, LOC106323169, LOC106323194, LOC106323228, LOC106323232, LOC106323235, LOC106323593, LOC106323741, LOC106323904, LOC106324062, LOC106324070, LOC106324113, LOC106324484, LOC106324582, LOC106324635, LOC106325050, LOC106325100, LOC106325140, LOC106325278, LOC106325501,
LOC106325764, LOC106325801, LOC106325923, LOC106325953, LOC106326045, LOC106326062, LOC106326129, LOC106326177, LOC106326199, LOC106326542, LOC106326772, LOC106326850, LOC106327094, LOC106327128, LOC106327133, LOC106327287, LOC106327392, LOC106327461, LOC106327516, LOC106327600, LOC106327649, LOC106327797, LOC106327799, LOC106327803, LOC106328066,
LOC106328133, LOC106328331, LOC106328514, LOC106328555, LOC106328612, LOC106329002, LOC106329101, LOC106329158, LOC106329209, LOC106329327, LOC106329392, LOC106329393, LOC106329441, LOC106329592, LOC106329597, LOC106329601, LOC106329763, LOC106329787, LOC106329815, LOC106329829, LOC106329918, LOC106330005, LOC106330058, LOC106330062, LOC106330067,
LOC106330185, LOC106330337, LOC106330544, LOC106330560, LOC106330639, LOC106330659, LOC106330703, LOC106330750, LOC106330751, LOC106330768, LOC106330787, LOC106330828, LOC106330950, LOC106331010, LOC106331013, LOC106331082, LOC106331099, LOC106331272, LOC106331451, LOC106331577, LOC106331638, LOC106331970, LOC106332049, LOC106332124, LOC106332461,
LOC106332576, LOC106332588, LOC106332711, LOC106332980, LOC106333179, LOC106333414, LOC106333435, LOC106333496, LOC106333541, LOC106333702, LOC106333959, LOC106334175, LOC106334345, LOC106334452, LOC106334453, LOC106334465, LOC106334665, LOC106335071, LOC106335130, LOC106335223, LOC106335371, LOC106335427, LOC106335446, LOC106335499, LOC106335565,
LOC106335902, LOC106335923, LOC106336026, LOC106336030, LOC106336120, LOC106336149, LOC106336151, LOC106336161, LOC106336250, LOC106336300, LOC106336557, LOC106336636, LOC106336757, LOC106336958, LOC106337027, LOC106337072, LOC106337284, LOC106337321, LOC106337338, LOC106337573, LOC106337692, LOC106337781, LOC106337846, LOC106338048, LOC106338167,
LOC106338173, LOC106338210, LOC106338278, LOC106338489, LOC106338496, LOC106338506, LOC106338526, LOC106338580, LOC106338846, LOC106339001, LOC106339064, LOC106339068, LOC106339116, LOC106339189, LOC106339292, LOC106339328, LOC106339348, LOC106339784, LOC106340063, LOC106340206, LOC106340768, LOC106340888, LOC106341052, LOC106341187, LOC106341348,
LOC106341486, LOC106341601, LOC106341656, LOC106341729, LOC106341767, LOC106341942, LOC106341986, LOC106342154, LOC106342329, LOC106342376, LOC106342431, LOC106342713, LOC106342830, LOC106342925, LOC106342997, LOC106343130, LOC106343317, LOC106343426, LOC106343619, LOC106343631, LOC106343648, LOC106343724, LOC106343823, LOC106344302, LOC106344430,
LOC106344795, LOC106344859, LOC106345001, LOC106345096, rpl5, TRNAG-UCC, TRNAH-GUG, TRNAI-UAU, TRNAK-UUU, TRNAL-AAG, TRNAN-GUU, TRNAS-UGA, TRNAV-AAC

Regulon: LOC106307094 targets
